EMBL GEMs Roseomonas stagni DSM 19981: Membrane bioenergetics
Organism: Roseomonas stagni DSM 19981
3 reactions and 2 genes.
The model file names no subsystems; reactions are grouped by the subsystem or pathway that their identifiers have in BiGG, VMH, KEGG or MetaCyc, so a group may be only a fragment of its pathway.

reaction | equation | compartment | EC | gene rule | PMID
FMNRy: FMN reductase  NADPH dependent | FMN + H+ + NADPH => NADP+ + Flavin mononucleotide reduced | cytosol | - | WP_092959360.1 | -
NADH4: NADH dehydrogenase  Menaquinone 7  no proton | H+ + NADH + Menaquinone 7 => NAD+ + Menaquinol 7 | cytosol | - | WP_092961158.1 | -
NTR3B: Nitrate reductase | 2 H+ [cytosol] + Nitrate [cytosol] + Menaquinol 7 [cytosol] => H2O [cytosol] + Nitrite [cytosol] + 2 H+ [extracellular space] + Menaquinone 7 [cytosol] | several | - | - | -